Organism: Sequoiadendron giganteum
Source: MapMan bin assignment (PLAZA 5.0)

Genes assigned to this bin (4):
SEGI_02030 SEGI_04298 SEGI_18725 SEGI_32525

MapMan bin: RNA biosynthesis > RNA polymerase II-dependent transcription > transcription co-activation > SAGA complex > SPT recruitment module > component SPT20/ADA5
Identifier: 15.3.4.3.3.3
Parent bin: RNA biosynthesis > RNA polymerase II-dependent transcription > transcription co-activation > SAGA complex > SPT recruitment module
